Thiamine diphosphate biosynthesis in Thermomonas brevis

Class: Cofactor biosynthesis. Proteins placed by automatic annotation (unreviewed entries).

Sub-pathway: thiamine phosphate from 4-amino-2-methyl-5-diphosphomethylpyrimidine and 4-methyl-5-(2-phosphoethyl)-thiazole
Step 1 of 1: thiamine phosphate synthase (EC 2.5.1.3). Genes: H9L17_09225 (A0A7G9QXV7)
  2-[(2R,5Z)-2-carboxy-4-methylthiazol-5(2H)-ylidene]ethyl phosphate + 4-amino-2-methyl-5-(diphosphooxymethyl)pyrimidine + 2 H(+) = thiamine phosphate + CO2 + diphosphate [RHEA:47844]
  4-methyl-5-(2-phosphooxyethyl)-thiazole + 4-amino-2-methyl-5-(diphosphooxymethyl)pyrimidine + H(+) = thiamine phosphate + diphosphate [RHEA:22328]
  2-(2-carboxy-4-methylthiazol-5-yl)ethyl phosphate + 4-amino-2-methyl-5-(diphosphooxymethyl)pyrimidine + 2 H(+) = thiamine phosphate + CO2 + diphosphate [RHEA:47848]

Sub-pathway: thiamine diphosphate from thiamine phosphate
Step 1 of 1: thiamine-phosphate kinase (EC 2.7.4.16). Genes: thiL (H9L17_10605, A0A7G9QQN0)
  thiamine phosphate + ATP = thiamine diphosphate + ADP [RHEA:15913]

Not placed at a step:
Member: phosphomethylpyrimidine synthase (EC 4.1.99.17). Genes: thiC (H9L17_09205, A0A7G9QPY5)
  5-amino-1-(5-phospho-beta-D-ribosyl)imidazole + S-adenosyl-L-methionine = 4-amino-2-methyl-5-(phosphooxymethyl)pyrimidine + CO + 5'-deoxyadenosine + formate + L-methionine + 3 H(+) [RHEA:24840]
Member: thiazole synthase (EC 2.8.1.10). Genes: H9L17_09220 (A0A7G9QPY8)
  [ThiS sulfur-carrier protein]-C-terminal-Gly-aminoethanethioate + 2-iminoacetate + 1-deoxy-D-xylulose 5-phosphate = [ThiS sulfur-carrier protein]-C-terminal Gly-Gly + 2-[(2R,5Z)-2-carboxy-4-methylthiazol-5(2H)-ylidene]ethyl phosphate + 2 H2O + H(+) [RHEA:26297]
Other members. Genes: thiD (H9L17_09230, A0A7G9QPY9)
